A KEGG organism pathway
Organism: Stenotrophomonas maltophilia K279a (Prokaryotes > Bacteria > other Gammaproteobacteria > Stenotrophomonas)
The steps and any description are KEGG's general ones. This genome's genes are matched to them by orthology.

Reactions:
  3-Chloro-2-methyldienelactone => 3-Chloro-2-methylmaleylacetate. 3-Chloro-2-methyldienelactone + H2O <=> 3-Chloro-2-methylmaleylacetate (R09220, EC 3.1.1.45). Catalysed by carboxymethylenebutenolidase: clcD (Smlt3439).
  2-Chloro-5-methyl-cis-dienelactone => 2-Chloro-5-methylmaleylacetate. 2-Chloro-5-methyl-cis-dienelactone + H2O <=> 2-Chloro-5-methylmaleylacetate (R09222, EC 3.1.1.45). Catalysed by carboxymethylenebutenolidase: clcD.

Compounds on the reference map, across all species:
Succinyl-CoA; 4-Hydroxybenzoate; Benzoate; 3,4-Dihydroxybenzoate; Benzaldehyde; Benzoyl-CoA; Benzyl alcohol; 3-Hydroxybenzoate; 4-Hydroxybenzaldehyde; Toluene; 3-Cresol; 4-Cresol; o-Cresol; 4-Sulfobenzoate; 2,3-Dihydroxytoluene; 3-Hydroxybenzaldehyde; 3-Hydroxybenzyl alcohol; 3-Methyl-cis,cis-hexadienedioate; 3-Methylmuconolactone; 4-Methylmuconolactone; Toluene-cis-dihydrodiol; Toluene-4-sulfonate; 4-Sulfobenzyl alcohol; 4-Sulfobenzaldehyde; 4-Methylcatechol; Benzylsuccinate; Benzylsuccinyl-CoA; E-Phenylitaconyl-CoA; (2S)-[(R)-Hydroxy(phenyl)methyl]succinyl-CoA; (S)-2-Benzoylsuccinyl-CoA; 2,4-Dimethylphenol; 2,4-Dichlorotoluene; 4,6-Dichloro-3-methyl-cis-1,2-dihydroxycyclohexa-3,5-diene; 4,6-Dichloro-3-methylcatechol; 3,5-Dichloro-2-methylmuconate; 2-Chloro-5-methyl-cis-dienelactone; 2-Chloro-5-methylmaleylacetate; 5-Methylmaleylacetate; 2-Methyl-3-oxoadipate; 3,5-Dichloro-2-methylmuconolactone; 3-Chloro-2-methyldienelactone; 3-Chloro-2-methylmaleylacetate; 4-Methyl-3-oxoadipate-enol-lactone; 4-Methyl-3-oxoadipate; 4-Hydroxy-3-methylbenzaldehyde; 4-Hydroxy-3-methylbenzoate; 4-Hydroxyisophthalate

This pathway is Toluene degradation - Stenotrophomonas maltophilia K279a.
KEGG pathway sml00623
Class: Metabolism > Xenobiotics biodegradation and metabolism

Related pathways:
  Benzoate degradation
